# Carbohydrate metabolism > starch metabolism > degradation > sugar translocation > maltose transporter (MEX)

Organism: Cenchrus purpureus
Source: MapMan bin assignment (PLAZA 5.0)

Genes assigned to this bin (4):
GWHGAORA021554 GWHGAORA057332 GWHGAORA062953 GWHGAORA062977

Identifier: 3.2.3.4.1
Parent bin: Carbohydrate metabolism > starch metabolism > degradation > sugar translocation
